Organism: Saccharum spontaneum
Source: MapMan bin assignment (PLAZA 5.0)

Genes assigned to this bin (5):
Sspon.08G0001840-3C, Sspon.08G0001840-1A, Sspon.08G0027850-1D, Sspon.08G0001840-4D, Sspon.08G0001840-2B

MapMan bin: Cell cycle organisation > mitosis and meiosis > meiotic recombination > meiotic double strand break initiation > meiotic topoisomerase-VI complex > component b/MTOP6b
Identifier: 13.3.5.2.1.2
Parent bin: Cell cycle organisation > mitosis and meiosis > meiotic recombination > meiotic double strand break initiation > meiotic topoisomerase-VI complex
